# Phytohormone action > cytokinin > biosynthesis > cytokinin phosphoribohydrolase

Organism: Dioscorea dumetorum
Source: MapMan bin assignment (PLAZA 5.0)

Genes assigned to this bin (20):
DDU225G0009 DDU252G0065 DDU273G0030 DDU314G0351 DDU407G0498 DDU469G0053 DDU521G0315 DDU556G1166 DDU613G0336 DDU613G0590 DDU635G0006 DDU650G0005 DDU687G0024 DDU689G0083 DDU689G0381 DDU689G0478 DDU801G0484 DDU893G0011 DDU914G0052 DDU917G0005

Identifier: 11.4.1.2
Parent bin: Phytohormone action > cytokinin > biosynthesis
